One subsystem of EMBL GEMs Escherichia vulneris NBRC 102420, a genome-scale metabolic model of Escherichia vulneris NBRC 102420: 291 reactions and 232 genes (part 2 of 2).
The model file names no subsystems; reactions are grouped by the subsystem or pathway that their identifiers have in BiGG, VMH, KEGG or MetaCyc, so a group may be only a fragment of its pathway.

- ATP [cytosol] + H2O [cytosol] + L-Isoleucine [periplasm] -> ADP [cytosol] + H+ [cytosol] + L-Isoleucine [cytosol] + Phosphate [cytosol]. L-isoleucine transport via ABC system (periplasm), encoded by (WP_042389963.1 and WP_042389964.1 and WP_042389965.1 and FN633_RS11120) or (FN633_RS14605 and WP_042389922.1 and WP_042389923.1 and WP_042389924.1 and WP_042389925.1) or (WP_042393199.1 and FN633_RS04820 and WP_042393203.1 and WP_042393212.1 and livF).
- H+ [periplasm] + L-Isoleucine [periplasm] <-> H+ [cytosol] + L-Isoleucine [cytosol]. L-isoleucine reversible transport via proton symport (periplasm), encoded by WP_042391563.1.
- ATP [cytosol] + H2O [cytosol] + Isethionic acid [periplasm] -> ADP [cytosol] + H+ [cytosol] + Isethionic acid [cytosol] + Phosphate [cytosol]. Isethionate transport via ABC system (periplasm), encoded by FN633_RS18065 and FN633_RS18070 and WP_042388632.1.
- ATP [cytosol] + H2O [cytosol] + KDO(2)-lipid IV(A) [cytosol] -> ADP [cytosol] + H+ [cytosol] + Phosphate [cytosol] + KDO(2)-lipid IV(A) [periplasm]. KDO(2)-lipid IV A transport via ABC system (periplasm), encoded by WP_042391611.1 or WP_042392429.1.
- L-alanine-D-glutamate [periplasm] + H+ [periplasm] -> L-alanine-D-glutamate [cytosol] + H+ [cytosol]. L-alanyl-D-glutamate transport in via proton symport (periplasm), encoded by WP_042389097.1 or WP_042389478.1 or WP_042393762.1.
- L-alanine-L-glutamate [periplasm] + H+ [periplasm] -> L-alanine-L-glutamate [cytosol] + H+ [cytosol]. L-alanyl-L-glutamate transport in via proton symport (periplasm), encoded by WP_042389097.1 or WP_042389478.1 or WP_042393762.1.
- ATP [cytosol] + H2O [cytosol] + L-Leucine [periplasm] -> ADP [cytosol] + H+ [cytosol] + L-Leucine [cytosol] + Phosphate [cytosol]. L-leucine transport via ABC system (periplasm), encoded by (WP_042389963.1 and WP_042389964.1 and WP_042389965.1 and FN633_RS11120) or (FN633_RS14605 and WP_042389922.1 and WP_042389923.1 and WP_042389924.1 and WP_042389925.1) or (WP_042393199.1 and FN633_RS04820 and WP_042393203.1 and WP_042393212.1 and livF).
- H+ [periplasm] + L-Leucine [periplasm] <-> H+ [cytosol] + L-Leucine [cytosol]. L-leucine reversible transport via proton symport (periplasm), encoded by WP_042391563.1.
- H+ [periplasm] + Lipoate [periplasm] -> H+ [cytosol] + Lipoate [cytosol]. Lipoate transport via proton symport (periplasm), no gene assigned.
- H+ [periplasm] + L-Lactate [periplasm] <-> H+ [cytosol] + L-Lactate [cytosol]. L-lactate reversible transport via proton symport (periplasm), encoded by WP_042393917.1.
- H+ [periplasm] + L-Lyxose [periplasm] -> H+ [cytosol] + L-Lyxose [cytosol]. L-Lyxose transport via proton symport (periplasm), no gene assigned.
- 2 H+ [periplasm] + D-Malate [periplasm] -> 2 H+ [cytosol] + D-Malate [cytosol]. D-Malate transport via proton symport (2 H) (periplasm), encoded by WP_042394094.1.
- 2 H+ [periplasm] + L-Malate [periplasm] -> 2 H+ [cytosol] + L-Malate [cytosol]. Malate transport via proton symport (2 H) (periplasm), encoded by WP_042394094.1.
- 3 H+ [periplasm] + L-Malate [periplasm] -> 3 H+ [cytosol] + L-Malate [cytosol]. Malate transport via proton symport (3 H) (periplasm), encoded by WP_042388718.1.
- ATP [cytosol] + H2O [cytosol] + Maltose [periplasm] -> ADP [cytosol] + H+ [cytosol] + Maltose [cytosol] + Phosphate [cytosol]. Maltose transport via ABC system (periplasm) (EC 3.6.3.19), encoded by malK and malE and WP_042388906.1 and malG.
- ATP [cytosol] + H2O [cytosol] + Maltohexaose [periplasm] -> ADP [cytosol] + H+ [cytosol] + Maltohexaose [cytosol] + Phosphate [cytosol]. Maltohexaose transport via ABC system (periplasm), encoded by malK and malE and WP_042388906.1 and malG.
- ATP [cytosol] + H2O [cytosol] + Maltopentaose [periplasm] -> ADP [cytosol] + H+ [cytosol] + Maltopentaose [cytosol] + Phosphate [cytosol]. Maltopentaose transport via ABC system (periplasm), encoded by malK and malE and WP_042388906.1 and malG.
- Phosphoenolpyruvate [cytosol] + Maltose [periplasm] -> Maltose 6'-phosphate [cytosol] + Pyruvate [cytosol]. Maltose transport via PEP:Pyr PTS (periplasm), encoded by (ptsH and crr) or (ptsH and crr and WP_042389420.1 and WP_042393702.1).
- ATP [cytosol] + H2O [cytosol] + Maltotriose [periplasm] -> ADP [cytosol] + H+ [cytosol] + Maltotriose [cytosol] + Phosphate [cytosol]. Maltotriose transport via ABC system (periplasm) (EC 3.6.3), encoded by malK and malE and WP_042388906.1 and malG.
- ATP [cytosol] + H2O [cytosol] + Maltotetraose [periplasm] -> ADP [cytosol] + H+ [cytosol] + Maltotetraose [cytosol] + Phosphate [cytosol]. Maltotetraose transport via ABC system (periplasm) (EC 3.6.3), encoded by malK and malE and WP_042388906.1 and malG.
- 2 Phosphate [cytosol] + D-Mannose 6-phosphate [periplasm] -> D-Mannose 6-phosphate [cytosol] + 2 Phosphate [periplasm]. Mannose-6-phosphate transport via phosphate antiport (periplasm), no gene assigned.
- Phosphoenolpyruvate [cytosol] + 2(alpha-D-Mannosyl)-D-glycerate [periplasm] -> 2(alpha-D-Mannosyl-6-phosphate)-D-glycerate [cytosol] + Pyruvate [cytosol]. 2-O-alpha-mannosyl-D-glycerate transport via PEP:Pyr PTS (periplasm), encoded by ptsH and WP_042389420.1 and WP_042390072.1.
- Phosphoenolpyruvate [cytosol] + D-Mannose [periplasm] -> D-Mannose 6-phosphate [cytosol] + Pyruvate [cytosol]. D-mannose transport via PEP:Pyr PTS (periplasm), encoded by (ptsH and FN633_RS09590 and FN633_RS09595 and FN633_RS01130) or (ptsH and WP_042389420.1 and WP_042391299.1 and FN633_RS09590 and FN633_RS09595).
- Methanol [periplasm] <-> Methanol [cytosol]. Methanol reversible transport via diffusion (periplasm), spontaneous (no gene).
- ATP [cytosol] + H2O [cytosol] + L-Methionine [periplasm] -> ADP [cytosol] + H+ [cytosol] + L-Methionine [cytosol] + Phosphate [cytosol]. L-methionine transport via ABC system (periplasm), encoded by (FN633_RS12955 and WP_042391719.1) or (WP_042390665.1 and FN633_RS12955 and WP_042390669.1) or (WP_042389963.1 and WP_042389964.1 and WP_042389965.1 and FN633_RS11120).
- ATP [cytosol] + H2O [cytosol] + L-Methionine Sulfoxide [periplasm] -> ADP [cytosol] + H+ [cytosol] + L-Methionine Sulfoxide [cytosol] + Phosphate [cytosol]. L-methionine S-oxide transport via ABC system (periplasm), no gene assigned.
- ATP [cytosol] + H2O [cytosol] + L-methionine-R-sulfoxide [periplasm] -> ADP [cytosol] + H+ [cytosol] + L-methionine-R-sulfoxide [cytosol] + Phosphate [cytosol]. L-methionine R-oxide transport via ABC system (periplasm), no gene assigned.
- H+ [periplasm] + S-Methyl-L-methionine [periplasm] -> H+ [cytosol] + S-Methyl-L-methionine [cytosol]. S-methylmethionine permease (periplasm), no gene assigned.
- Phosphoenolpyruvate [cytosol] + D-Mannitol [periplasm] -> D-Mannitol 1-phosphate [cytosol] + Pyruvate [cytosol]. Mannitol transport via PEP:Pyr PTS (periplasm), encoded by ptsH and WP_042389420.1 and WP_042393936.1.
- H+ [periplasm] + Mn2+ [periplasm] -> H+ [cytosol] + Mn2+ [cytosol]. Manganese (Mn+2) transport in via proton symport (periplasm), encoded by WP_042389459.1.
- ATP [cytosol] + H2O [cytosol] + Methanesulfonate [periplasm] -> ADP [cytosol] + H+ [cytosol] + Methanesulfonate [cytosol] + Phosphate [cytosol]. Methanesulfonate transport via ABC system (periplasm), encoded by FN633_RS18065 and FN633_RS18070 and WP_042388632.1.
- Nicotinate [periplasm] -> Nicotinate [cytosol]. Nicotinic acid uptake (periplasm), no gene assigned.
- NMN [periplasm] -> NMN [cytosol]. NMN permease (periplasm), encoded by WP_042392184.1.
- ATP [cytosol] + H2O [cytosol] + Nitrate [periplasm] -> ADP [cytosol] + H+ [cytosol] + Nitrate [cytosol] + Phosphate [cytosol]. Nitrate transport via ABC system (periplasm) (EC 3.6.3.26), encoded by WP_042391052.1 and WP_042391054.1.
- 2 H+ [periplasm] + Oxaloacetate [periplasm] -> 2 H+ [cytosol] + Oxaloacetate [cytosol]. Oxaloacetate transport via proton symport 2 H  periplasm, encoded by WP_042392301.1 or WP_042394094.1.
- 2 H+ [periplasm] + Orotate [periplasm] -> 2 H+ [cytosol] + Orotate [cytosol]. Orotate transport via proton symport (2 H) (periplasm), encoded by WP_042394094.1.
- ATP [cytosol] + H2O [cytosol] + 1,2-didodecanoyl-sn-glycerol 3-phosphate [cytosol] -> ADP [cytosol] + H+ [cytosol] + Phosphate [cytosol] + 1,2-didodecanoyl-sn-glycerol 3-phosphate [periplasm]. Phosphatidate transport via ABC system (n-C12:0, periplasm), encoded by WP_042391611.1 or WP_042392429.1.
- ATP [cytosol] + H2O [cytosol] + 1,2-ditetradecanoyl-sn-glycerol 3-phosphate [cytosol] -> ADP [cytosol] + H+ [cytosol] + Phosphate [cytosol] + 1,2-ditetradecanoyl-sn-glycerol 3-phosphate [periplasm]. Phosphatidate transport via ABC system (n-C14:0, periplasm), encoded by WP_042391611.1 or WP_042392429.1.
- ATP [cytosol] + H2O [cytosol] + 1,2-ditetradec-7-enoyl-sn-glycerol 3-phosphate [cytosol] -> ADP [cytosol] + H+ [cytosol] + Phosphate [cytosol] + 1,2-ditetradec-7-enoyl-sn-glycerol 3-phosphate [periplasm]. Phosphatidate transport via ABC system (n-C14:1, periplasm), encoded by WP_042391611.1 or WP_042392429.1.
- ATP [cytosol] + H2O [cytosol] + 1,2-dihexadecanoyl-sn-glycerol 3-phosphate [cytosol] -> ADP [cytosol] + H+ [cytosol] + Phosphate [cytosol] + 1,2-dihexadecanoyl-sn-glycerol 3-phosphate [periplasm]. Phosphatidate transport via ABC system (n-C16:0, periplasm), encoded by WP_042391611.1 or WP_042392429.1.
- ATP [cytosol] + H2O [cytosol] + 1,2-dihexadec-9-enoyl-sn-glycerol 3-phosphate [cytosol] -> ADP [cytosol] + H+ [cytosol] + Phosphate [cytosol] + 1,2-dihexadec-9-enoyl-sn-glycerol 3-phosphate [periplasm]. Phosphatidate transport via ABC system (n-C16:1, periplasm), encoded by WP_042391611.1 or WP_042392429.1.
- ATP [cytosol] + H2O [cytosol] + 1,2-dioctadecanoyl-sn-glycerol 3-phosphate [cytosol] -> ADP [cytosol] + H+ [cytosol] + Phosphate [cytosol] + 1,2-dioctadecanoyl-sn-glycerol 3-phosphate [periplasm]. Phosphatidate transport via ABC system (n-C18:0, periplasm), encoded by WP_042391611.1 or WP_042392429.1.
- ATP [cytosol] + H2O [cytosol] + 1,2-dioctadec-11-enoyl-sn-glycerol 3-phosphate [cytosol] -> ADP [cytosol] + H+ [cytosol] + Phosphate [cytosol] + 1,2-dioctadec-11-enoyl-sn-glycerol 3-phosphate [periplasm]. Phosphatidate transport via ABC system (n-C18:1, periplasm), encoded by WP_042391611.1 or WP_042392429.1.
- Sodium [periplasm] + Phenylacetic acid [periplasm] <-> Sodium [cytosol] + Phenylacetic acid [cytosol]. Phenylacetic acid transport via sodium symport MSF, no gene assigned.
- ATP [cytosol] + H2O [cytosol] + Phosphatidylethanolamine (didodecanoyl, n-C12:0) [cytosol] -> ADP [cytosol] + H+ [cytosol] + Phosphate [cytosol] + Phosphatidylethanolamine (didodecanoyl, n-C12:0) [periplasm]. Phosphatidylethanolamine transport via ABC system (n-C12:0, periplasm), encoded by WP_042391611.1 or WP_042392429.1.
- ATP [cytosol] + H2O [cytosol] + Phosphatidylethanolamine (ditetradecanoyl, n-C14:0) [cytosol] -> ADP [cytosol] + H+ [cytosol] + Phosphate [cytosol] + Phosphatidylethanolamine (ditetradecanoyl, n-C14:0) [periplasm]. Phosphatidylethanolamine transport via ABC system (n-C14:0, periplasm), encoded by WP_042391611.1 or WP_042392429.1.
- ATP [cytosol] + H2O [cytosol] + Phosphatidylethanolamine (ditetradec-7-enoyl, n-C14:1) [cytosol] -> ADP [cytosol] + H+ [cytosol] + Phosphate [cytosol] + Phosphatidylethanolamine (ditetradec-7-enoyl, n-C14:1) [periplasm]. Phosphatidylethanolamine transport via ABC system (n-C14:1, periplasm), encoded by WP_042391611.1 or WP_042392429.1.
- ATP [cytosol] + H2O [cytosol] + Phosphatidylethanolamine (dihexadecanoyl, n-C16:0) [cytosol] -> ADP [cytosol] + H+ [cytosol] + Phosphate [cytosol] + Phosphatidylethanolamine (dihexadecanoyl, n-C16:0) [periplasm]. Phosphatidylethanolamine transport via ABC system (n-C16:0, periplasm), encoded by WP_042391611.1 or WP_042392429.1.
- ATP [cytosol] + H2O [cytosol] + Phosphatidylethanolamine (dihexadec-9enoyl, n-C16:1) [cytosol] -> ADP [cytosol] + H+ [cytosol] + Phosphate [cytosol] + Phosphatidylethanolamine (dihexadec-9enoyl, n-C16:1) [periplasm]. Phosphatidylethanolamine transport via ABC system (n-C16:1, periplasm), encoded by WP_042391611.1 or WP_042392429.1.
- ATP [cytosol] + H2O [cytosol] + Phosphatidylethanolamine (dioctadecanoyl, n-C18:0) [cytosol] -> ADP [cytosol] + H+ [cytosol] + Phosphate [cytosol] + Phosphatidylethanolamine (dioctadecanoyl, n-C18:0) [periplasm]. Phosphatidylethanolamine transport via ABC system (n-C18:0, periplasm), encoded by WP_042391611.1 or WP_042392429.1.
- ATP [cytosol] + H2O [cytosol] + Phosphatidylethanolamine (dioctadec-11-enoyl, n-C18:1) [cytosol] -> ADP [cytosol] + H+ [cytosol] + Phosphate [cytosol] + Phosphatidylethanolamine (dioctadec-11-enoyl, n-C18:1) [periplasm]. Phosphatidylethanolamine transport via ABC system (n-C18:1, periplasm), encoded by WP_042391611.1 or WP_042392429.1.
- ATP [cytosol] + H2O [cytosol] + Phosphatidylglycerol (didodecanoyl, n-C12:0) [cytosol] -> ADP [cytosol] + H+ [cytosol] + Phosphate [cytosol] + Phosphatidylglycerol (didodecanoyl, n-C12:0) [periplasm]. Phosphatidylglycerol transport via ABC system (n-C12:0, periplasm), encoded by WP_042391611.1 or WP_042392429.1.
- ATP [cytosol] + H2O [cytosol] + Phosphatidylglycerol (ditetradecanoyl, n-C14:0) [cytosol] -> ADP [cytosol] + H+ [cytosol] + Phosphate [cytosol] + Phosphatidylglycerol (ditetradecanoyl, n-C14:0) [periplasm]. Phosphatidylglycerol transport via ABC system (n-C14:0, periplasm), encoded by WP_042391611.1 or WP_042392429.1.
- ATP [cytosol] + H2O [cytosol] + Phosphatidylglycerol (ditetradec-7-enoyl, n-C14:1) [cytosol] -> ADP [cytosol] + H+ [cytosol] + Phosphate [cytosol] + Phosphatidylglycerol (ditetradec-7-enoyl, n-C14:1) [periplasm]. Phosphatidylglycerol transport via ABC system (n-C14:1, periplasm), encoded by WP_042391611.1 or WP_042392429.1.
- ATP [cytosol] + H2O [cytosol] + Phosphatidylglycerol (dihexadecanoyl, n-C16:0) [cytosol] -> ADP [cytosol] + H+ [cytosol] + Phosphate [cytosol] + Phosphatidylglycerol (dihexadecanoyl, n-C16:0) [periplasm]. Phosphatidylglycerol transport via ABC system (n-C16:0, periplasm), encoded by WP_042391611.1 or WP_042392429.1.
- ATP [cytosol] + H2O [cytosol] + Phosphatidylglycerol (dihexadec-9-enoyl, n-C16:1) [cytosol] -> ADP [cytosol] + H+ [cytosol] + Phosphate [cytosol] + Phosphatidylglycerol (dihexadec-9-enoyl, n-C16:1) [periplasm]. Phosphatidylglycerol transport via ABC system (n-C16:1, periplasm), encoded by WP_042391611.1 or WP_042392429.1.
- ATP [cytosol] + H2O [cytosol] + Phosphatidylglycerol (dioctadecanoyl, n-C18:0) [cytosol] -> ADP [cytosol] + H+ [cytosol] + Phosphate [cytosol] + Phosphatidylglycerol (dioctadecanoyl, n-C18:0) [periplasm]. Phosphatidylglycerol transport via ABC system (n-C18:0, periplasm), encoded by WP_042391611.1 or WP_042392429.1.
- ATP [cytosol] + H2O [cytosol] + Phosphatidylglycerol (dioctadec-11-enoyl, n-C18:1) [cytosol] -> ADP [cytosol] + H+ [cytosol] + Phosphate [cytosol] + Phosphatidylglycerol (dioctadec-11-enoyl, n-C18:1) [periplasm]. Phosphatidylglycerol transport via ABC system (n-C18:1, periplasm), encoded by WP_042391611.1 or WP_042392429.1.
- ATP [cytosol] + H2O [cytosol] + Phosphatidylglycerophosphate (didodecanoyl, n-C12:0) [cytosol] -> ADP [cytosol] + H+ [cytosol] + Phosphate [cytosol] + Phosphatidylglycerophosphate (didodecanoyl, n-C12:0) [periplasm]. Phosphatidylglycerophosphate transport via ABC system (n-C12:0, periplasm), encoded by WP_042391611.1 or WP_042392429.1.
- ATP [cytosol] + H2O [cytosol] + Phosphatidylglycerophosphate (ditetradecanoyl, n-C14:0) [cytosol] -> ADP [cytosol] + H+ [cytosol] + Phosphate [cytosol] + Phosphatidylglycerophosphate (ditetradecanoyl, n-C14:0) [periplasm]. Phosphatidylglycerophosphate transport via ABC system (n-C14:0, periplasm), encoded by WP_042391611.1 or WP_042392429.1.
- ATP [cytosol] + H2O [cytosol] + Phosphatidylglycerophosphate (ditetradec-7-enoyl, n-C14:1) [cytosol] -> ADP [cytosol] + H+ [cytosol] + Phosphate [cytosol] + Phosphatidylglycerophosphate (ditetradec-7-enoyl, n-C14:1) [periplasm]. Phosphatidylglycerophosphate transport via ABC system (n-C14:1, periplasm), encoded by WP_042391611.1 or WP_042392429.1.
- ATP [cytosol] + H2O [cytosol] + Phosphatidylglycerophosphate (dihexadecanoyl, n-C16:0) [cytosol] -> ADP [cytosol] + H+ [cytosol] + Phosphate [cytosol] + Phosphatidylglycerophosphate (dihexadecanoyl, n-C16:0) [periplasm]. Phosphatidylglycerophosphate transport via ABC system (n-C16:0, periplasm), encoded by WP_042391611.1 or WP_042392429.1.
- ATP [cytosol] + H2O [cytosol] + Phosphatidylglycerophosphate (dihexadec-9-enoyl, n-C16:1) [cytosol] -> ADP [cytosol] + H+ [cytosol] + Phosphate [cytosol] + Phosphatidylglycerophosphate (dihexadec-9-enoyl, n-C16:1) [periplasm]. Phosphatidylglycerophosphate transport via ABC system (n-C16:1, periplasm), encoded by WP_042391611.1 or WP_042392429.1.
- ATP [cytosol] + H2O [cytosol] + Phosphatidylglycerophosphate (dioctadecanoyl, n-C18:0) [cytosol] -> ADP [cytosol] + H+ [cytosol] + Phosphate [cytosol] + Phosphatidylglycerophosphate (dioctadecanoyl, n-C18:0) [periplasm]. Phosphatidylglycerophosphate transport via ABC system (n-C18:0, periplasm), encoded by WP_042391611.1 or WP_042392429.1.
- ATP [cytosol] + H2O [cytosol] + Phosphatidylglycerophosphate (dioctadec-11-enoyl, n-C18:1) [cytosol] -> ADP [cytosol] + H+ [cytosol] + Phosphate [cytosol] + Phosphatidylglycerophosphate (dioctadec-11-enoyl, n-C18:1) [periplasm]. Phosphatidylglycerophosphate transport via ABC system (n-C18:1, periplasm), encoded by WP_042391611.1 or WP_042392429.1.
- H+ [periplasm] + L-Phenylalanine [periplasm] <-> H+ [cytosol] + L-Phenylalanine [cytosol]. L-phenylalanine reversible transport via proton symport (periplasm), encoded by WP_042390715.1 or WP_042391018.1 or WP_042391791.1 or WP_042393245.1.
- Sodium [periplasm] + (R)-Pantothenate [periplasm] -> Sodium [cytosol] + (R)-Pantothenate [cytosol]. Pantothenate sodium symporter (periplasm), encoded by WP_042389983.1.
- Propanal [cytosol] <-> Propanal [periplasm]. Propanal transport via channel (periplasm), no gene assigned.
- Sodium [periplasm] + Propionate (n-C3:0) [periplasm] -> Sodium [cytosol] + Propionate (n-C3:0) [cytosol]. Na+/Propionate symporter (periplasm), encoded by WP_042392607.1.
- H+ [periplasm] + Phenylpropanoate [periplasm] <-> H+ [cytosol] + Phenylpropanoate [cytosol]. 3-phenylpropionate transport via proton symport, reversible (periplasm), encoded by WP_042389022.1.
- ATP [cytosol] + H2O [cytosol] + L-Proline [periplasm] -> ADP [cytosol] + H+ [cytosol] + Phosphate [cytosol] + L-Proline [cytosol]. L-proline transport via ABC system (periplasm), encoded by (WP_042387607.1 and WP_042387609.1 and WP_042387610.1) or (WP_042389963.1 and WP_042389964.1 and WP_042389965.1 and FN633_RS11120).
- H+ [periplasm] + L-Proline [periplasm] <-> H+ [cytosol] + L-Proline [cytosol]. L-proline reversible transport via proton symport (periplasm), encoded by WP_042388189.1 or WP_042388762.1 or proY.
- ATP [cytosol] + H2O [cytosol] + L-Prolinylglycine [periplasm] -> ADP [cytosol] + H+ [cytosol] + Phosphate [cytosol] + L-Prolinylglycine [cytosol]. L-Prolinylglycine (Pro-Gly) transport via ABC system (periplasm), encoded by WP_042394040.1 and dppB and WP_042394047.1 and WP_042394049.1 and WP_042394052.1.
- Sodium [periplasm] + L-Proline [periplasm] -> Sodium [cytosol] + L-Proline [cytosol]. Na+/Proline-L symporter (periplasm), encoded by WP_042392607.1.
- ATP [cytosol] + H2O [cytosol] + Putrescine [periplasm] -> ADP [cytosol] + H+ [cytosol] + Phosphate [cytosol] + Putrescine [cytosol]. Putrescine transport via ABC system (periplasm) (EC 3.6.3.31), encoded by WP_042391119.1 or (WP_042390933.1 and WP_042390934.1 and WP_042390937.1 and WP_042390940.1) or (WP_042390933.1 and WP_042390937.1 and WP_042390940.1 and WP_042391119.1) or (WP_042392860.1 and WP_042392862.1 and WP_042392864.1 and WP_072015272.1) or (WP_042395345.1 and potH and WP_042395355.1 and WP_072015320.1).
- Ornithine [cytosol] + Putrescine [periplasm] <-> Putrescine [cytosol] + Ornithine [periplasm]. Putrescine/ornithine antiporter (periplasm), encoded by WP_042392595.1.
- Ornithine [cytosol] + L-Arginine [periplasm] <-> L-Arginine [cytosol] + Ornithine [periplasm]. Arginine/ornithine antiporter (periplasm), encoded by WP_042393674.1.
- L-Arginine [cytosol] + H+ [periplasm] -> H+ [cytosol] + L-Arginine [periplasm]. L-arginine transport out via proton antiport (cytoplasm to periplasm), encoded by WP_042388067.1.
- ATP [cytosol] + H2O [cytosol] + L-Arginine [periplasm] -> ADP [cytosol] + L-Arginine [cytosol] + H+ [cytosol] + Phosphate [cytosol]. L-arginine transport via ABC system (periplasm) (EC 3.6.3.21), encoded by (argT and WP_042389538.1 and WP_042389539.1 and WP_042389540.1) or (WP_042389963.1 and WP_042389964.1 and WP_042389965.1 and FN633_RS11120) or (WP_042392354.1 and artM and WP_042392358.1 and artI and artP).
- ATP [cytosol] + H2O [cytosol] + Ornithine [periplasm] -> ADP [cytosol] + H+ [cytosol] + Ornithine [cytosol] + Phosphate [cytosol]. Ornithine transport via ABC system (periplasm) (EC 3.6.3.21), encoded by argT and WP_042389538.1 and WP_042389539.1 and WP_042389540.1.
- H+ [periplasm] + Putrescine [periplasm] -> H+ [cytosol] + Putrescine [cytosol]. Putrescine transport in via proton symport, encoded by WP_042389907.1 or WP_042392595.1.
- Pyridoxamine [periplasm] -> Pyridoxamine [cytosol]. Pyridoxamine import, no gene assigned.
- Pyridoxine [periplasm] -> Pyridoxine [cytosol]. Pyridoxine import, no gene assigned.
- Pyridoxal [periplasm] -> Pyridoxal [cytosol]. Pyridoxal import, no gene assigned.
- ATP [cytosol] + H2O [cytosol] + D-Ribose [periplasm] -> ADP [cytosol] + H+ [cytosol] + Phosphate [cytosol] + D-Ribose [cytosol]. D-ribose transport via ABC system (periplasm) (EC 3.6.3.17), encoded by WP_042392078.1 or (WP_042388421.1 and WP_042388423.1 and WP_042388425.1 and ytfQ) or (WP_042393538.1 and WP_042393542.1 and rbsC and WP_042393547.1).
- H+ [periplasm] + L-Rhamnose [periplasm] -> H+ [cytosol] + L-Rhamnose [cytosol]. L-rhamnose transport via proton symport (periplasm), no gene assigned.
- ATP [cytosol] + H2O [cytosol] + Salmochelin-S4 [cytosol] -> ADP [cytosol] + H+ [cytosol] + Phosphate [cytosol] + Salmochelin-S4 [periplasm]. Salmochelin S4 transport via ABC system periplasm, no gene assigned.
- H+ [periplasm] + L-Serine [periplasm] <-> H+ [cytosol] + L-Serine [cytosol]. L-serine reversible transport via proton symport (periplasm), encoded by FN633_RS16400.
- Sodium [periplasm] + L-Serine [periplasm] -> Sodium [cytosol] + L-Serine [cytosol]. L-serine via sodium symport (periplasm), encoded by WP_042390234.1.
- H+ [periplasm] + Shikimate [periplasm] -> H+ [cytosol] + Shikimate [cytosol]. Shikimate transport in via proton symport (periplasm), no gene assigned.
- Phosphoenolpyruvate [cytosol] + D-Tagatose [periplasm] -> Pyruvate [cytosol] + D-Tagatose-1-phosphate [cytosol]. D Tagatose transport via PEPPyr PTS periplasm, no gene assigned.
- D-tartrate [periplasm] <-> D-tartrate [cytosol]. D Tartrate facilitated transport periplasm, no gene assigned.
- ATP [cytosol] + H2O [cytosol] + Taurine [periplasm] -> ADP [cytosol] + H+ [cytosol] + Phosphate [cytosol] + Taurine [cytosol]. Taurine transport via ABC system (periplasm) (EC 3.6.3.36), encoded by FN633_RS18065 and FN633_RS18070 and WP_042388632.1.
- ATP [cytosol] + H2O [cytosol] + Thiamin [periplasm] -> ADP [cytosol] + H+ [cytosol] + Phosphate [cytosol] + Thiamin [cytosol]. Thiamine transport via ABC system (periplasm), encoded by WP_042390411.1 and WP_042390413.1 and WP_042390415.1.
- H+ [periplasm] + Thymidine [periplasm] <-> H+ [cytosol] + Thymidine [cytosol]. Thymidine transport in via proton symport (periplasm), encoded by WP_042389457.1.
- Thymine [cytosol] + H+ [periplasm] -> H+ [cytosol] + Thymine [periplasm]. Thymine transport out via proton antiport (periplasm), no gene assigned.
- Phosphoenolpyruvate [cytosol] + Trehalose [periplasm] -> Pyruvate [cytosol] + Alpha,alpha'-Trehalose 6-phosphate [cytosol]. Trehalose transport via PEP:Pyr PTS (periplasm) (EC 2.7.1.69), encoded by (ptsH and crr and WP_042390793.1) or (ptsH and crr and WP_042389420.1 and WP_042390793.1).
- H+ [periplasm] + L-Tryptophan [periplasm] <-> H+ [cytosol] + L-Tryptophan [cytosol]. L-tryptophan reversible transport via proton symport (periplasm), encoded by WP_042390169.1 or WP_042390715.1 or WP_042391018.1.
- H+ [periplasm] + L-Tyrosine [periplasm] <-> H+ [cytosol] + L-Tyrosine [cytosol]. L-tyrosine reversible transport via proton symport (periplasm), encoded by WP_042390715.1 or WP_042391018.1 or WP_042391406.1 or WP_042391791.1 or WP_042393245.1.
- H+ [periplasm] + 4-Hydroxybenzoate [periplasm] <-> 4-Hydroxybenzoate [cytosol] + H+ [cytosol]. UHBZ1t LPAREN pp RPAREN, encoded by WP_042393635.1.
- H+ [periplasm] + Uracil [periplasm] -> H+ [cytosol] + Uracil [cytosol]. Uracil transport in via proton symport (periplasm), encoded by WP_042389326.1.
- Urea [periplasm] <-> Urea [cytosol]. Urea transport via facilitate diffusion (periplasm), encoded by FN633_RS02475.
- H+ [periplasm] + Uridine [periplasm] <-> H+ [cytosol] + Uridine [cytosol]. Uridine transport in via proton symport (periplasm), encoded by WP_042389457.1.
- ATP [cytosol] + H2O [cytosol] + L-Valine [periplasm] -> ADP [cytosol] + H+ [cytosol] + Phosphate [cytosol] + L-Valine [cytosol]. L-valine transport via ABC system (periplasm), encoded by (WP_042389963.1 and WP_042389964.1 and WP_042389965.1 and FN633_RS11120) or (FN633_RS14605 and WP_042389922.1 and WP_042389923.1 and WP_042389924.1 and WP_042389925.1) or (WP_042393199.1 and FN633_RS04820 and WP_042393203.1 and WP_042393212.1 and livF).
- H+ [periplasm] + L-Valine [periplasm] <-> H+ [cytosol] + L-Valine [cytosol]. L-valine reversible transport via proton symport (periplasm), encoded by WP_042391563.1.
- H+ [periplasm] + Xanthine [periplasm] -> H+ [cytosol] + Xanthine [cytosol]. Xanthine transport in via proton symport (periplasm), encoded by xanP.
- ATP [cytosol] + H2O [cytosol] + D-Xylose [periplasm] -> ADP [cytosol] + H+ [cytosol] + Phosphate [cytosol] + D-Xylose [cytosol]. D-xylose transport via ABC system (periplasm), encoded by (WP_042392078.1 and xylH and xylF) or (xylH and WP_042393975.1 and xylF).
- H+ [periplasm] + L-Xylulose [periplasm] -> H+ [cytosol] + L-Xylulose [cytosol]. L-xylulose transport in via proton symport (periplasm), encoded by WP_042393228.1 and WP_042393230.1 and WP_042393232.1.
- ATP [cytosol] + H2O [cytosol] + L-Arabinose [periplasm] -> ADP [cytosol] + L-Arabinose [cytosol] + H+ [cytosol] + Phosphate [cytosol]. L-arabinose transport via ABC system (periplasm) (EC 3.6.3.17), encoded by (WP_042391398.1 and WP_042391399.1 and FN633_RS10005) or (WP_042391398.1 and FN633_RS10005 and WP_042392638.1).
- L-Arabinose [periplasm] + H+ [periplasm] <-> L-Arabinose [cytosol] + H+ [cytosol]. L-arabinose transport via proton symport (periplasm), encoded by araE.
- L-Arabinose [cytosol] + H+ [periplasm] -> H+ [cytosol] + L-Arabinose [periplasm]. L-arabinose transport via proton antiport (periplasm), encoded by WP_042395087.1.
- 1,5-Diaminopentane [cytosol] + H+ [periplasm] + L-Lysine [periplasm] -> H+ [cytosol] + L-Lysine [cytosol] + 1,5-Diaminopentane [periplasm]. Lysine/Cadaverine antiporter (periplasm), encoded by WP_042388710.1 or WP_042389475.1.
- L-Lysine [cytosol] + H+ [periplasm] -> H+ [cytosol] + L-Lysine [periplasm]. L-lysine transport out via proton antiport (cytoplasm to periplasm), encoded by WP_042388067.1 or WP_042392893.1.
- ATP [cytosol] + H2O [cytosol] + L-Lysine [periplasm] -> ADP [cytosol] + H+ [cytosol] + L-Lysine [cytosol] + Phosphate [cytosol]. L-lysine transport via ABC system (periplasm) (EC 3.6.3.21), encoded by argT and WP_042389538.1 and WP_042389539.1 and WP_042389540.1.
- H+ [periplasm] + L-Lysine [periplasm] -> H+ [cytosol] + L-Lysine [cytosol]. L-lysine transport in via proton symport (periplasm), encoded by WP_042389705.1.
- ATP [cytosol] + L-Cysteine [cytosol] + H2O [cytosol] -> ADP [cytosol] + H+ [cytosol] + Phosphate [cytosol] + L-Cysteine [periplasm]. L-cysteine export via ABC system (cytoplasm to periplasm) (EC 3.6.3.21), encoded by WP_042392399.1 and WP_042392400.1.
- ATP [cytosol] + H2O [cytosol] + L-Cysteine [periplasm] -> ADP [cytosol] + L-Cysteine [cytosol] + H+ [cytosol] + Phosphate [cytosol]. L-cysteine uptake via ABC system (periplasm) (EC 3.6.3.21), encoded by WP_042391413.1 and WP_042391414.1 and tcyJ.
- L-Cysteine [cytosol] -> L-Cysteine [periplasm]. L-cysteine export via facilitated transport, encoded by WP_042388725.1 or WP_042390919.1 or WP_042395076.1.
- ATP [cytosol] + H2O [cytosol] + D Arabinose [periplasm] -> ADP [cytosol] + H+ [cytosol] + Phosphate [cytosol] + D Arabinose [cytosol]. D-arabinose transport via ABC system (periplasm), encoded by (WP_042391398.1 and WP_042391399.1 and FN633_RS10005) or (WP_042391398.1 and FN633_RS10005 and WP_042393142.1).
- H+ [periplasm] + D Arabinose [cytosol] -> H+ [cytosol] + D Arabinose [periplasm]. D-arabinose transport via proton antiport (periplasm), encoded by WP_042390436.1 or WP_042395087.1.
- H+ [periplasm] + D Arabinose [periplasm] -> H+ [cytosol] + D Arabinose [cytosol]. D-arabinose transport via proton symport (periplasm), encoded by araE or WP_042388362.1.
- Formate [periplasm] + H+ [periplasm] -> Formate [cytosol] + H+ [cytosol]. Formate transport via proton symport (uptake only, periplasm), encoded by WP_077776535.1.
- Formate [cytosol] -> Formate [periplasm]. Formate transport via diffusion (cytoplasm to periplasm), encoded by WP_077776535.1.
- Formate [cytosol] + Oxalate [periplasm] <-> Oxalate [cytosol] + Formate [periplasm]. Oxalate:Formate antiporter (periplasm), encoded by WP_042394033.1.
- ATP [cytosol] + Reduced glutathione [cytosol] + H2O [cytosol] -> ADP [cytosol] + H+ [cytosol] + Phosphate [cytosol] + Reduced glutathione [periplasm]. Glutathione export via ABC system (cytoplasm to periplasm), encoded by WP_042391612.1 or (WP_042392399.1 and WP_042392400.1).
- ATP [cytosol] + H2O [cytosol] + Reduced glutathione [periplasm] -> ADP [cytosol] + Reduced glutathione [cytosol] + H+ [cytosol] + Phosphate [cytosol]. Reduced glutathione via ABC system (periplasm), encoded by WP_042395424.1 and WP_042395428.1 and WP_042395430.1 and WP_042395433.1.
- H+ [cytosol] + Indole [cytosol] -> H+ [periplasm] + Indole [periplasm]. Indole transport via proton symport, irreversible (periplasm), encoded by WP_042390832.1 or WP_042391647.1 or WP_042393789.1 or WP_052512322.1 or (WP_042389972.1 and WP_042389974.1) or (WP_042389971.1 and WP_042389972.1 and WP_042390314.1) or (WP_042389972.1 and WP_042389974.1 and WP_042390314.1).
- H+ [periplasm] + Indole [periplasm] <-> H+ [cytosol] + Indole [cytosol]. Indole transport via proton symport, reversible (periplasm), encoded by WP_042390169.1.
- Lactose [cytosol] + H+ [periplasm] -> H+ [cytosol] + Lactose [periplasm]. Lactose transport via proton aniport (periplasm), encoded by WP_042389691.1 or WP_042390419.1 or WP_042395087.1.
- H+ [periplasm] + Lactose [periplasm] <-> H+ [cytosol] + Lactose [cytosol]. Lactose transport via proton symport (periplasm), encoded by WP_042394508.1.
- H+ [periplasm] + Melibiose [periplasm] -> H+ [cytosol] + Melibiose [cytosol]. Melibiose transport in via symport (periplasm), encoded by WP_042393596.1.
- Melibiose [cytosol] + H+ [periplasm] -> H+ [cytosol] + Melibiose [periplasm]. Melibiose transport in via antiport (periplasm), encoded by WP_042395087.1.
- ATP [cytosol] + H2O [cytosol] + Spermidine [periplasm] -> ADP [cytosol] + H+ [cytosol] + Phosphate [cytosol] + Spermidine [cytosol]. Spermidine transport via ABC system (periplasm) (EC 3.6.3.31), encoded by (WP_042390933.1 and WP_042390934.1 and WP_042390937.1 and WP_042390940.1) or (WP_042390933.1 and WP_042390937.1 and WP_042390940.1 and WP_042391119.1) or (WP_042392860.1 and WP_042392862.1 and WP_042392864.1 and WP_072015272.1).
- Spermidine [cytosol] + H+ [periplasm] -> H+ [cytosol] + Spermidine [periplasm]. Spermidine transport out via proton antiport (periplasm), encoded by WP_042391666.1 and WP_042391668.1.
- ATP [cytosol] + H2O [cytosol] + L-Threonine [periplasm] -> ADP [cytosol] + H+ [cytosol] + Phosphate [cytosol] + L-Threonine [cytosol]. L-threonine transport via ABC system (periplasm), encoded by WP_042393199.1 and FN633_RS04820 and WP_042393203.1 and WP_042393212.1 and livF.
- L-Threonine [cytosol] + H+ [periplasm] -> H+ [cytosol] + L-Threonine [periplasm]. L-threonine efflux transport via proton antiport (periplasm), encoded by WP_042390747.1 or WP_042392301.1 or rhtC.
- Sodium [periplasm] + L-Threonine [periplasm] -> Sodium [cytosol] + L-Threonine [cytosol]. L-threonine  via sodium symport (periplasm), encoded by WP_042390234.1.

Subsystem: Transport, Inner Membrane